Organism: Massilia cellulosiltytica. Proteins placed by automatic annotation (unreviewed entries).

Sub-pathway: heme O from protoheme
Step 1 of 1: heme o synthase (EC 2.5.1.141). Genes: ctaB (GPY61_18255, A0A7X3K9A9)
  heme b + (2E,6E)-farnesyl diphosphate + H2O = Fe(II)-heme o + diphosphate [RHEA:28070]

Pathway: heme O biosynthesis (porphyrin-containing compound metabolism) in Massilia cellulosiltytica.
